Pyruvate metabolism - Kolteria novifilia
KEGG pathway knv00620
Organism: Kolteria novifilia (Prokaryotes > Bacteria > Planctomycetota > Kolteria)
The steps and any description are KEGG's general ones. This genome's genes are matched to them by orthology.
Only part of this genome's gene assignments is listed here.
Class: Metabolism > Carbohydrate metabolism

## Pyruvate oxidation, pyruvate => acetyl-CoA (module M00307, complete in this genome)
(1) Pyruvate + Thiamin diphosphate => 2-(alpha-Hydroxyethyl)thiamine diphosphate. Pyruvate + Thiamin diphosphate <=> 2-(alpha-Hydroxyethyl)thiamine diphosphate + CO2 (R00014, EC 1.2.4.1). Catalysed by pyruvate dehydrogenase E1 component: aceE (Pan216_26590).
(2) 2-(alpha-Hydroxyethyl)thiamine diphosphate + Enzyme N6-(lipoyl)lysine <=> [Dihydrolipoyllysine-residue acetyltransferase] S-acetyldihydrolipoyllysine + Thiamin diphosphate (R03270, EC 1.2.4.1). Catalysed by pyruvate dehydrogenase E1 component: aceE.
(3) [Dihydrolipoyllysine-residue acetyltransferase] S-acetyldihydrolipoyllysine <=> Acetyl-CoA + Enzyme N6-(dihydrolipoyl)lysine. Acetyl-CoA + Enzyme N6-(dihydrolipoyl)lysine <=> CoA + [Dihydrolipoyllysine-residue acetyltransferase] S-acetyldihydrolipoyllysine (R02569, EC 2.3.1.12). Catalysed by pyruvate dehydrogenase E2 component (dihydrolipoyllysine-residue acetyltransferase): aceF (Pan216_26580).
* Alternative to steps 1-3: Pyruvate => Acetyl-CoA. Pyruvate + CoA + NAD+ <=> Acetyl-CoA + CO2 + NADH + H+ (R00209, EC 1.2.1.104). Catalysed by pyruvate dehydrogenase E1 component: aceE; pyruvate dehydrogenase E2 component (dihydrolipoyllysine-residue acetyltransferase): aceF. Alternatively: 2 Reduced ferredoxin + Acetyl-CoA + CO2 + 2 H+ <=> 2 Oxidized ferredoxin + Pyruvate + CoA (R01196, EC 1.2.7.1, 1.2.7.11). Catalysed by 2-oxoglutarate/2-oxoacid ferredoxin oxidoreductase subunit alpha: korA (Pan216_03260); 2-oxoglutarate/2-oxoacid ferredoxin oxidoreductase subunit beta: korB (Pan216_03270); pyruvate-ferredoxin/flavodoxin oxidoreductase: nifJ (Pan216_05590). Alternatively: Pyruvate + CoA + Oxidized flavodoxin <=> Acetyl-CoA + CO2 + Reduced flavodoxin (R10866, EC 1.2.8.1). Catalysed by pyruvate-ferredoxin/flavodoxin oxidoreductase: nifJ.
(4) Enzyme N6-(dihydrolipoyl)lysine <=> Enzyme N6-(lipoyl)lysine. Reaction R07618.

## Phosphate acetyltransferase-acetate kinase pathway, acetyl-CoA => acetate (module M00579, complete in this genome)
(1) Acetyl-CoA <=> Acetyl phosphate. Acetyl-CoA + Orthophosphate <=> CoA + Acetyl phosphate (R00230, EC 2.3.1.8). Catalysed by putative phosphotransacetylase: pduL (Pan216_45720).
(2) Acetyl phosphate <=> Acetate. ATP + Acetate <=> ADP + Acetyl phosphate (R00315, EC 2.7.2.1). Catalysed by acetate kinase: ackA_1 (Pan216_45680), ackA_2 (Pan216_53980).

## Further reactions
* Pyruvate <=> Phosphoenolpyruvate. ATP + Pyruvate + Orthophosphate <=> AMP + Phosphoenolpyruvate + Diphosphate (R00206, EC 2.7.9.1). Catalysed by pyruvate, orthophosphate dikinase: ppdK (Pan216_55840).
* Oxaloacetate <=> (S)-Malate. (S)-Malate + NAD+ <=> Oxaloacetate + NADH + H+ (R00342, EC 1.1.1.37). Catalysed by malate dehydrogenase: mdh_2 (Pan216_57420).
* Phosphoenolpyruvate => Pyruvate. ATP + Pyruvate <=> ADP + Phosphoenolpyruvate (R00200, EC 2.7.1.40). Catalysed by pyruvate kinase: pyk (Pan216_08790).
* Acetyl phosphate => Acetate. Acetyl phosphate + H2O <=> Acetate + Orthophosphate (R00317, EC 3.6.1.7). Catalysed by acylphosphatase: yccX (Pan216_01660).
* Acetate <=> Acetyl adenylate. ATP + Acetate <=> Diphosphate + Acetyl adenylate (R00316, EC 6.2.1.1). Catalysed by acetyl-CoA synthetase: acsA (Pan216_07140).
* Acetyl adenylate <=> Acetyl-CoA. Acetyl adenylate + CoA <=> AMP + Acetyl-CoA (R00236, EC 6.2.1.1). Catalysed by acetyl-CoA synthetase: acsA.
* Pyruvate => Oxaloacetate. ATP + Pyruvate + HCO3- <=> ADP + Orthophosphate + Oxaloacetate (R00344, EC 6.4.1.1). Catalysed by pyruvate carboxylase: cfiB (Pan216_35040).
* Acetyl-CoA => Malonyl-CoA. ATP + Acetyl-CoA + HCO3- <=> ADP + Orthophosphate + Malonyl-CoA (R00742, EC 6.4.1.2). Catalysed by acetyl-CoA carboxylase, biotin carboxylase subunit: accC (Pan216_12080); acetyl-CoA carboxylase carboxyl transferase subunit beta: accD (Pan216_56480); acetyl-CoA carboxylase biotin carboxyl carrier protein: accB (Pan216_12090).
* Acetyl-CoA => alpha-Isopropylmalate. alpha-Isopropylmalate + CoA <=> Acetyl-CoA + 3-Methyl-2-oxobutanoic acid + H2O (R01213, EC 2.3.3.13). Catalysed by 2-isopropylmalate synthase: leuA_1 (Pan216_44370), leuA_2 (Pan216_46980).
* Oxaloacetate <=> Phosphoenolpyruvate. ATP + Oxaloacetate <=> ADP + Phosphoenolpyruvate + CO2 (R00341, EC 4.1.1.49). Catalysed by phosphoenolpyruvate carboxykinase (ATP): pckA (Pan216_05350).
* Phosphoenolpyruvate => Pyruvate. Nucleoside triphosphate + Pyruvate <=> NDP + Phosphoenolpyruvate (R02320, EC 2.7.1.40). Catalysed by pyruvate kinase: pyk.
* (S)-Malate <=> Fumarate. (S)-Malate <=> Fumarate + H2O (R01082, EC 4.2.1.2). Catalysed by fumarate hydratase, class II: fumC (Pan216_36080).
* (S)-Lactate <=> Pyruvate. (S)-Lactate + NAD+ <=> Pyruvate + NADH + H+ (R00703, EC 1.1.1.27). Catalysed by L-lactate dehydrogenase: ldh (Pan216_45620).
* Ethanol <=> Acetaldehyde. Ethanol + NADP+ <=> Acetaldehyde + NADPH + H+ (R00746, EC 1.1.1.2). Catalysed by alcohol/geraniol dehydrogenase (NADP+): ahr (Pan216_01010).
* Acetaldehyde <=> Acetate. Acetaldehyde + NAD+ + H2O <=> Acetate + NADH + H+ (R00710, EC 1.2.1.3). Catalysed by aldehyde dehydrogenase (NAD+): betB (Pan216_44850).
* Ethanol <=> Acetaldehyde. Ethanol + NAD+ <=> Acetaldehyde + NADH + H+ (R00754, EC 1.1.1.1). Catalysed by alcohol dehydrogenase: yueD (Pan216_56900).
* (R)-S-Lactoylglutathione => (R)-Lactate. (R)-S-Lactoylglutathione + H2O <=> Glutathione + (R)-Lactate (R01736, EC 3.1.2.6). Catalysed by hydroxyacylglutathione hydrolase: Pan216_33660.
* Methylglyoxal <=> (S)-Lactaldehyde. (S)-Lactaldehyde + NADP+ <=> Methylglyoxal + NADPH + H+ (R02260, EC 1.1.1.283). Catalysed by methylglyoxal/glyoxal reductase: yvgN (Pan216_38390).

## Modules complete in this genome
* Phosphate acetyltransferase-acetate kinase pathway, acetyl-CoA => acetate (M00579)
* Pyruvate oxidation, pyruvate => acetyl-CoA (M00307)
